Type IV secretion system in Sulfurospirillum barnesii SES-3

Genome GCF_000265295.1 (Campylobacterota); 2 of 18 orthologous groups present.

- VirD4, Type IV secretion/DNA transfer system ATPase VirD4/TraG/TraD (COG3505): SULBA_RS11500 (WP_014770462.1, 557 aa)
- TraF, Type IV secretion/DNA transfer system protease TraF (COG4959): SULBA_RS12810 (WP_014770260.1, 323 aa)
Not found in this genome: VirB1 (COG6031), VirB2 (COG3838), VirB3 (COG3702), VirB4 (COG3451), VirB5 (COG6032), VirB6 (COG3704), VirB7 (COG6033), VirB8 (COG3736), VirB9 (COG3504), VirB10 (COG2948), VirB11 (COG0630), VirD2 (COG3843), VirJ (COG3946), TrbD (COG5268), TrbF (COG3701), TrbL (COG3846)
